One subsystem of EMBL GEMs Frateuria terrea CGMCC 1 7053, a genome-scale metabolic model of Frateuria terrea CGMCC 1 7053: 122 reactions and 38 genes.
The model file names no subsystems; reactions are grouped by the subsystem or pathway that their identifiers have in BiGG, VMH, KEGG or MetaCyc, so a group may be only a fragment of its pathway.

1. 3-oxoacyl-[acyl-carrier-protein] reductase (n-C4:0), EC 1.1.1.100
   Acetoacetyl-ACP + H+ + NADPH <=> (3R)-3-Hydroxyacyl-[acyl-carrier protein] + NADP+  (cytosol)
   Genes: WP_091334688.1 or WP_091334804.1 or WP_091335830.1 or WP_091336637.1 or WP_091338305.1

2. 3-hydroxyacyl-[acyl-carrier-protein] dehydratase (n-C4:0), EC 4.2.1.58
   (3R)-3-Hydroxyacyl-[acyl-carrier protein] => But-2-enoyl-[acyl-carrier protein] + H2O  (cytosol)
   Genes: WP_091334007.1

3. Enoyl-[acyl-carrier-protein] reductase (NADH) (n-C4:0), EC 2.3.1.-
   But-2-enoyl-[acyl-carrier protein] + H+ + NADH => Butyryl-ACP (n-C4:0ACP) + NAD+  (cytosol)
   Genes: WP_091336266.1

4. 3-oxoacyl-[acyl-carrier-protein] synthase (n-C6:0), EC 2.3.1.86
   Butyryl-ACP (n-C4:0ACP) + H+ + Malonyl-[acyl-carrier protein] => 3-Oxohexanoyl-[acyl-carrier protein] + Acyl carrier protein + CO2  (cytosol)
   Genes: WP_091333349.1 or WP_091336640.1 or WP_091337446.1 or WP_091338404.1

5. 3-oxoacyl-[acyl-carrier-protein] reductase (n-C6:0), EC 2.3.1.86
   3-Oxohexanoyl-[acyl-carrier protein] + H+ + NADPH <=> (R)-3-Hydroxyhexanoyl-[acyl-carrier protein] + NADP+  (cytosol)
   Genes: WP_091334688.1 or WP_091334804.1 or WP_091335830.1 or WP_091336637.1 or WP_091338305.1

6. 3-hydroxyacyl-[acyl-carrier-protein] dehydratase (n-C6:0), EC 4.2.1.59
   (R)-3-Hydroxyhexanoyl-[acyl-carrier protein] => H2O + Trans-Hex-2-enoyl-[acyl-carrier protein]  (cytosol)
   Genes: WP_091334007.1

7. Enoyl-[acyl-carrier-protein] reductase (NADH) (n-C6:0), EC 2.3.1.-
   H+ + NADH + Trans-Hex-2-enoyl-[acyl-carrier protein] => Hexanoyl-ACP (n-C6:0ACP) + NAD+  (cytosol)
   Genes: WP_091336266.1

8. 3-oxoacyl-[acyl-carrier-protein] synthase (n-C8:0), EC 2.3.1.86
   H+ + Hexanoyl-ACP (n-C6:0ACP) + Malonyl-[acyl-carrier protein] => 3-Oxooctanoyl-[acyl-carrier protein] + Acyl carrier protein + CO2  (cytosol)
   Genes: WP_091333349.1 or WP_091336640.1 or WP_091337446.1 or WP_091338404.1

9. 3-oxoacyl-[acyl-carrier-protein] reductase (n-C8:0), EC 2.3.1.86
   3-Oxooctanoyl-[acyl-carrier protein] + H+ + NADPH <=> (R)-3-Hydroxyoctanoyl-[acyl-carrier protein] + NADP+  (cytosol)
   Genes: WP_091334688.1 or WP_091334804.1 or WP_091335830.1 or WP_091336637.1 or WP_091338305.1

10. 3-hydroxyacyl-[acyl-carrier-protein] dehydratase (n-C8:0), EC 4.2.1.59
   (R)-3-Hydroxyoctanoyl-[acyl-carrier protein] => H2O + Trans-Oct-2-enoyl-[acyl-carrier protein]  (cytosol)
   Genes: WP_091334007.1

11. Enoyl-[acyl-carrier-protein] reductase (NADH) (n-C8:0), EC 2.3.1.-
   H+ + NADH + Trans-Oct-2-enoyl-[acyl-carrier protein] => NAD+ + Octanoyl-ACP (n-C8:0ACP)  (cytosol)
   Genes: WP_091336266.1

12. 3-oxoacyl-[acyl-carrier-protein] synthase (n-C10:0), EC 2.3.1.86
   H+ + Malonyl-[acyl-carrier protein] + Octanoyl-ACP (n-C8:0ACP) => 3-Oxodecanoyl-[acyl-carrier protein] + Acyl carrier protein + CO2  (cytosol)
   Genes: WP_091333349.1 or WP_091336640.1 or WP_091337446.1 or WP_091338404.1

13. 3-oxoacyl-[acyl-carrier-protein] reductase (n-C10:0), EC 2.3.1.86
   3-Oxodecanoyl-[acyl-carrier protein] + H+ + NADPH <=> (R)-3-Hydroxydecanoyl-[acyl-carrier protein] + NADP+  (cytosol)
   Genes: WP_091334688.1 or WP_091334804.1 or WP_091335830.1 or WP_091336637.1 or WP_091338305.1

14. 3-hydroxyacyl-[acyl-carrier-protein] dehydratase (n-C10:0), EC 4.2.1.59
   (R)-3-Hydroxydecanoyl-[acyl-carrier protein] => H2O + Trans-Dec-2-enoyl-[acyl-carrier protein]  (cytosol)
   Genes: WP_091334007.1

15. Enoyl-[acyl-carrier-protein] reductase (NADH) (n-C10:0), EC 2.3.1.-
   H+ + NADH + Trans-Dec-2-enoyl-[acyl-carrier protein] => Decanoyl-ACP (n-C10:0ACP) + NAD+  (cytosol)
   Genes: WP_091336266.1

16. 3-oxoacyl-[acyl-carrier-protein] synthase (n-C12:0), EC 2.3.1.86
   Decanoyl-ACP (n-C10:0ACP) + H+ + Malonyl-[acyl-carrier protein] => 3-Oxododecanoyl-[acyl-carrier protein] + Acyl carrier protein + CO2  (cytosol)
   Genes: WP_091333349.1 or WP_091336640.1 or WP_091337446.1 or WP_091338404.1

17. 3-oxoacyl-[acyl-carrier-protein] reductase (n-C12:0), EC 2.3.1.86
   3-Oxododecanoyl-[acyl-carrier protein] + H+ + NADPH <=> (R)-3-Hydroxydodecanoyl-[acyl-carrier protein] + NADP+  (cytosol)
   Genes: WP_091334688.1 or WP_091334804.1 or WP_091335830.1 or WP_091336637.1 or WP_091338305.1

18. 3-hydroxyacyl-[acyl-carrier-protein] dehydratase (n-C12:0), EC 4.2.1.59
   (R)-3-Hydroxydodecanoyl-[acyl-carrier protein] => H2O + Trans-Dodec-2-enoyl-[acyl-carrier protein]  (cytosol)
   Genes: WP_091334007.1

19. Enoyl-[acyl-carrier-protein] reductase (NADH) (n-C12:0), EC 2.3.1.-
   H+ + NADH + Trans-Dodec-2-enoyl-[acyl-carrier protein] => Dodecanoyl-ACP (n-C12:0ACP) + NAD+  (cytosol)
   Genes: WP_091336266.1

20. 3-oxoacyl-[acyl-carrier-protein] synthase (n-C14:0), EC 2.3.1.86
   Dodecanoyl-ACP (n-C12:0ACP) + H+ + Malonyl-[acyl-carrier protein] => 3-Oxotetradecanoyl-[acyl-carrier protein] + Acyl carrier protein + CO2  (cytosol)
   Genes: WP_091333349.1 or WP_091336640.1 or WP_091337446.1 or WP_091338404.1

21. 3-oxoacyl-[acyl-carrier-protein] reductase (n-C14:0), EC 2.3.1.86
   3-Oxotetradecanoyl-[acyl-carrier protein] + H+ + NADPH <=> (R)-3-Hydroxytetradecanoyl-[acyl-carrier protein] + NADP+  (cytosol)
   Genes: WP_091334688.1 or WP_091334804.1 or WP_091335830.1 or WP_091336637.1 or WP_091338305.1

22. 3-hydroxyacyl-[acyl-carrier-protein] dehydratase (n-C14:0), EC 4.2.1.59
   (R)-3-Hydroxytetradecanoyl-[acyl-carrier protein] => H2O + Trans-Tetradec-2-enoyl-[acyl-carrier protein]  (cytosol)
   Genes: WP_091334007.1

23. Enoyl-[acyl-carrier-protein] reductase (NADH) (n-C14:0), EC 2.3.1.-
   H+ + NADH + Trans-Tetradec-2-enoyl-[acyl-carrier protein] => Myristoyl-ACP (n-C14:0ACP) + NAD+  (cytosol)
   Genes: WP_091336266.1

24. 3-oxoacyl-[acyl-carrier-protein] synthase (n-C16:0), EC 2.3.1.86
   H+ + Malonyl-[acyl-carrier protein] + Myristoyl-ACP (n-C14:0ACP) => 3-Oxohexadecanoyl-[acyl-carrier protein] + Acyl carrier protein + CO2  (cytosol)
   Genes: WP_091333349.1 or WP_091336640.1 or WP_091337446.1 or WP_091338404.1

25. 3-oxoacyl-[acyl-carrier-protein] reductase (n-C16:0), EC 2.3.1.86
   3-Oxohexadecanoyl-[acyl-carrier protein] + H+ + NADPH <=> R-3-hydroxypalmitoyl-[acyl-carrier protein] + NADP+  (cytosol)
   Genes: WP_091334688.1 or WP_091334804.1 or WP_091335830.1 or WP_091336637.1 or WP_091338305.1

26. 3-hydroxyacyl-[acyl-carrier-protein] dehydratase (n-C16:0), EC 4.2.1.59
   R-3-hydroxypalmitoyl-[acyl-carrier protein] => H2O + Trans-Hexadec-2-enoyl-[acyl-carrier protein]  (cytosol)
   Genes: WP_091334007.1

27. Enoyl-[acyl-carrier-protein] reductase (NADH) (n-C16:0), EC 1.3.1.9
   H+ + NADH + Trans-Hexadec-2-enoyl-[acyl-carrier protein] => NAD+ + Palmitoyl-ACP (n-C16:0ACP)  (cytosol)
   Genes: WP_091336266.1

28. 3-oxoacyl-[acyl-carrier-protein] synthase (n-C18:0), EC 2.3.1.41
   H+ + Malonyl-[acyl-carrier protein] + Palmitoyl-ACP (n-C16:0ACP) => 3-Oxooctadecanoyl-[acyl-carrier protein] + Acyl carrier protein + CO2  (cytosol)
   Genes: WP_091333349.1 or WP_091336640.1 or WP_091337446.1 or WP_091338404.1

29. 3-oxoacyl-[acyl-carrier-protein] reductase (n-C18:0), EC 1.1.1.100
   3-Oxooctadecanoyl-[acyl-carrier protein] + H+ + NADPH <=> (R)-3-Hydroxyoctadecanoyl-[acyl-carrier protein] + NADP+  (cytosol)
   Genes: WP_091334688.1 or WP_091334804.1 or WP_091335830.1 or WP_091336637.1 or WP_091338305.1

30. 3-hydroxyacyl-[acyl-carrier-protein] dehydratase (n-C18:0), EC 4.2.1.61
   (R)-3-Hydroxyoctadecanoyl-[acyl-carrier protein] => H2O + Trans-octadec-2-enoyl-[acyl-carrier protein]  (cytosol)
   Genes: WP_091334007.1

31. Enoyl-[acyl-carrier-protein] reductase (NADH) (n-C18:0), EC 1.3.1.9
   H+ + NADH + Trans-octadec-2-enoyl-[acyl-carrier protein] => NAD+ + Octadecanoyl-ACP (n-C18:0ACP)  (cytosol)
   Genes: WP_091336266.1

32. Enoyl-[acyl-carrier-protein] reductase (NADPH) (n-C18:0), EC 1.3.1.10
   H+ + NADPH + Trans-octadec-2-enoyl-[acyl-carrier protein] => NADP+ + Octadecanoyl-ACP (n-C18:0ACP)  (cytosol)
   Genes: WP_091336266.1

33. Acyl-[acyl-carrier-protein] synthetase (n-C14:0), EC 6.2.1.20
   Acyl carrier protein + ATP + Tetradecanoate (n-C14:0) => AMP + Myristoyl-ACP (n-C14:0ACP) + Diphosphate  (cytosol)
   Genes: WP_091335089.1

34. Fatty-acyl-ACP hydrolase, EC 3.1.2.14
   H2O + Myristoyl-ACP (n-C14:0ACP) => Acyl carrier protein + H+ + Tetradecanoate (n-C14:0)  (cytosol)
   Genes: WP_091334979.1

35. Acyl-[acyl-carrier-protein] synthetase  (n-C14:1), EC 6.2.1.20
   Acyl carrier protein + ATP + Tetradecenoate (n-C14:1) => AMP + Diphosphate + Cis-tetradec-7-enoyl-[acyl-carrier protein] (n-C14:1)  (cytosol)
   Genes: WP_091335089.1

36. 3-oxoacyl-[acyl-carrier-protein] synthase (n-C16:1), EC 2.3.1.41
   H+ + Malonyl-[acyl-carrier protein] + Cis-tetradec-7-enoyl-[acyl-carrier protein] (n-C14:1) => 3-oxo-cis-palm-9-eoyl-[acyl-carrier protein] + Acyl carrier protein + CO2  (cytosol)
   Genes: WP_091333349.1 or WP_091336640.1 or WP_091338404.1

37. 3-oxoacyl-[acyl-carrier-protein] reductase (n-C16:1), EC 1.1.1.100
   3-oxo-cis-palm-9-eoyl-[acyl-carrier protein] + H+ + NADPH => (R)-3-hydroxy-cis-palm-9-eoyl-[acyl-carrier protein] + NADP+  (cytosol)
   Genes: WP_091334688.1 or WP_091334804.1 or WP_091335830.1 or WP_091336637.1 or WP_091338305.1

38. 3-hydroxyacyl-[acyl-carrier-protein] dehydratase (n-C16:1), EC 4.2.1.61
   (R)-3-hydroxy-cis-palm-9-eoyl-[acyl-carrier protein] => H2O + Trans-3-cis-9-palmitoleoyl-[acyl-carrier protein]  (cytosol)
   Genes: WP_091334007.1

39. Enoyl-[acyl-carrier-protein] reductase (NADH) (n-C16:1), EC 1.3.1.9
   H+ + NADH + Trans-3-cis-9-palmitoleoyl-[acyl-carrier protein] => Cis-hexadec-9-enoyl-[acyl-carrier protein] (n-C16:1) + NAD+  (cytosol)
   Genes: WP_091336266.1

40. 3-oxoacyl-[acyl-carrier-protein] synthase (n-C18:1), EC 2.3.1.179
   H+ + Cis-hexadec-9-enoyl-[acyl-carrier protein] (n-C16:1) + Malonyl-[acyl-carrier protein] => 3-oxo-cis-vacc-11-enoyl-[acyl-carrier protein] + Acyl carrier protein + CO2  (cytosol)
   Genes: WP_091333349.1 or WP_091336640.1 or WP_091337446.1 or WP_091338404.1

41. 3-oxoacyl-[acyl-carrier-protein] reductase (n-C18:1), EC 1.1.1.100
   3-oxo-cis-vacc-11-enoyl-[acyl-carrier protein] + H+ + NADPH => (R)-3-hydroxy-cis-vacc-11-enoyl-[acyl-carrier protein] + NADP+  (cytosol)
   Genes: WP_091334688.1 or WP_091334804.1 or WP_091335830.1 or WP_091336637.1 or WP_091338305.1

42. 3-hydroxyacyl-[acyl-carrier-protein] dehydratase (n-C18:1), EC 4.2.1.61
   (R)-3-hydroxy-cis-vacc-11-enoyl-[acyl-carrier protein] => H2O + Trans-3-cis-11-vacceoyl-[acyl-carrier protein]  (cytosol)
   Genes: WP_091334007.1

43. Enoyl-[acyl-carrier-protein] reductase (NADH) (n-C18:1), EC 1.3.1.9
   H+ + NADH + Trans-3-cis-11-vacceoyl-[acyl-carrier protein] => NAD+ + Cis-octadec-11-enoyl-[acyl-carrier protein] (n-C18:1)  (cytosol)
   Genes: WP_091336266.1

44. Enoyl-[acyl-carrier-protein] reductase (NADPH) (n-C18:1), EC 1.3.1.10
   H+ + NADPH + Trans-3-cis-11-vacceoyl-[acyl-carrier protein] => NADP+ + Cis-octadec-11-enoyl-[acyl-carrier protein] (n-C18:1)  (cytosol)
   Genes: WP_091336266.1

45. Acyl-[acyl-carrier-protein] synthetase  (n-C16:0), EC 6.2.1.20
   Acyl carrier protein + ATP + Hexadecanoate (n-C16:0) => AMP + Palmitoyl-ACP (n-C16:0ACP) + Diphosphate  (cytosol)
   Genes: WP_091335089.1

46. Fatty-acyl-ACP hydrolase, EC 3.1.2.14
   H2O + Palmitoyl-ACP (n-C16:0ACP) => Acyl carrier protein + H+ + Hexadecanoate (n-C16:0)  (cytosol)
   Genes: WP_091334979.1

47. Acyl-[acyl-carrier-protein] synthetase  (n-C16:1)
   Acyl carrier protein + ATP + Hexadecenoate (n-C16:1) => AMP + Cis-hexadec-9-enoyl-[acyl-carrier protein] (n-C16:1) + Diphosphate  (cytosol)
   Genes: WP_091335089.1

48. Fatty-acyl-ACP hydrolase, EC 3.1.2.14
   H2O + Cis-hexadec-9-enoyl-[acyl-carrier protein] (n-C16:1) => Acyl carrier protein + H+ + Hexadecenoate (n-C16:1)  (cytosol)
   Genes: WP_091334979.1

49. Acyl-[acyl-carrier-protein] synthetase  (n-C18:1)
   Acyl carrier protein + ATP + Octadecenoate (n-C18:1) => AMP + Cis-octadec-11-enoyl-[acyl-carrier protein] (n-C18:1) + Diphosphate  (cytosol)
   Genes: WP_091335089.1

50. Acyl-[acyl-carrier-protein] synthetase  (n-C18:0), EC 6.2.1.20
   Acyl carrier protein + ATP + Octadecanoate (n-C18:0) => AMP + Octadecanoyl-ACP (n-C18:0ACP) + Diphosphate  (cytosol)
   Genes: WP_091335089.1

51. Acyl-[acyl-carrier-protein] synthetase  (n-C12:0), EC 6.2.1.
   Acyl carrier protein + ATP + Dodecanoate (n-C12:0) => AMP + Dodecanoyl-ACP (n-C12:0ACP) + Diphosphate  (cytosol)
   Genes: WP_091335089.1

52. Fatty-acyl-ACP hydrolase, EC 3.1.2.21
   Dodecanoyl-ACP (n-C12:0ACP) + H2O => Acyl carrier protein + Dodecanoate (n-C12:0) + H+  (cytosol)
   Genes: WP_091334979.1

53. Acyl-[acyl-carrier-protein] synthetase  (n-C10:0), EC 6.2.1.20
   Acyl carrier protein + ATP + Decanoate (n-C10:0) => AMP + Decanoyl-ACP (n-C10:0ACP) + Diphosphate  (cytosol)
   Genes: WP_091335089.1

54. Fatty-acyl-ACP hydrolase, EC 3.1.2.21
   Decanoyl-ACP (n-C10:0ACP) + H2O => Acyl carrier protein + Decanoate (n-C10:0) + H+  (cytosol)
   Genes: WP_091334979.1

55. Acyl-[acyl-carrier-protein] synthetase  (n-C8:0), EC 6.2.1.
   Acyl carrier protein + ATP + Octanoate (n-C8:0) => AMP + Octanoyl-ACP (n-C8:0ACP) + Diphosphate  (cytosol)
   Genes: WP_091335089.1

56. Fatty-acyl-ACP hydrolase, EC 3.1.2.21
   H2O + Octanoyl-ACP (n-C8:0ACP) => Acyl carrier protein + H+ + Octanoate (n-C8:0)  (cytosol)
   Genes: WP_091334979.1

57. Enoyl-[acyl-carrier-protein] reductase (NADPH) (n-C16:1), EC 1.3.1.10
   H+ + NADPH + Trans-3-cis-9-palmitoleoyl-[acyl-carrier protein] => Cis-hexadec-9-enoyl-[acyl-carrier protein] (n-C16:1) + NADP+  (cytosol)
   Genes: WP_091336266.1

58. Fatty-acyl-ACP hydrolase, EC 3.1.2.14
   H2O + Cis-tetradec-7-enoyl-[acyl-carrier protein] (n-C14:1) => Acyl carrier protein + H+ + Tetradecenoate (n-C14:1)  (cytosol)
   Genes: WP_091334979.1

59. Enoyl-[acyl-carrier-protein] reductase (NADPH) (n-C16:0), EC 1.3.1.10
   H+ + NADPH + Trans-Hexadec-2-enoyl-[acyl-carrier protein] => NADP+ + Palmitoyl-ACP (n-C16:0ACP)  (cytosol)
   Genes: WP_091336266.1

60. Enoyl-[acyl-carrier-protein] reductase (NADPH) (n-C14:0), EC 2.3.1.86
   H+ + NADPH + Trans-Tetradec-2-enoyl-[acyl-carrier protein] => Myristoyl-ACP (n-C14:0ACP) + NADP+  (cytosol)
   Genes: WP_091336266.1

61. Enoyl-[acyl-carrier-protein] reductase (NADPH) (n-C12:0), EC 2.3.1.86
   H+ + NADPH + Trans-Dodec-2-enoyl-[acyl-carrier protein] => Dodecanoyl-ACP (n-C12:0ACP) + NADP+  (cytosol)
   Genes: WP_091336266.1

62. Enoyl-[acyl-carrier-protein] reductase (NADPH) (n-C10:0), EC 2.3.1.86
   H+ + NADPH + Trans-Dec-2-enoyl-[acyl-carrier protein] => Decanoyl-ACP (n-C10:0ACP) + NADP+  (cytosol)
   Genes: WP_091336266.1

63. Trans-2-decenoyl-ACP isomerase
   Trans-Dec-2-enoyl-[acyl-carrier protein] <=> Cis-dec-3-enoyl-[acyl-carrier protein] (n-C10:1)  (cytosol)
   Genes: WP_091334007.1

64. 3-oxoacyl-[acyl-carrier-protein] synthase (n-C12:1), EC 2.3.1.41
   Cis-dec-3-enoyl-[acyl-carrier protein] (n-C10:1) + H+ + Malonyl-[acyl-carrier protein] => 3-oxo-cis-dodec-5-enoyl-[acyl-carrier protein] + Acyl carrier protein + CO2  (cytosol)
   Genes: WP_091333349.1 or WP_091336640.1 or WP_091338404.1

65. 3-oxoacyl-[acyl-carrier-protein] reductase (n-C12:1), EC 1.1.1.100
   3-oxo-cis-dodec-5-enoyl-[acyl-carrier protein] + H+ + NADPH => (R)-3-hydroxy-cis-dodec-5-enoyl-[acyl-carrier protein] + NADP+  (cytosol)
   Genes: WP_091334688.1 or WP_091334804.1 or WP_091335830.1 or WP_091336637.1 or WP_091338305.1

66. 3-hydroxyacyl-[acyl-carrier-protein] dehydratase (n-C12:1), EC 4.2.1.61
   (R)-3-hydroxy-cis-dodec-5-enoyl-[acyl-carrier protein] => H2O + Trans-3-cis-5-dodecenoyl-[acyl-carrier protein]  (cytosol)
   Genes: WP_091334007.1

67. Enoyl-[acyl-carrier-protein] reductase (NADH) (n-C12:1), EC 1.3.1.9
   H+ + NADH + Trans-3-cis-5-dodecenoyl-[acyl-carrier protein] => Cis-dodec-5-enoyl-[acyl-carrier protein] (n-C12:1) + NAD+  (cytosol)
   Genes: WP_091336266.1

68. 3-oxoacyl-[acyl-carrier-protein] synthase (n-C14:1), EC 2.3.1.41
   Cis-dodec-5-enoyl-[acyl-carrier protein] (n-C12:1) + H+ + Malonyl-[acyl-carrier protein] => 3-oxo-cis-myristol-7-eoyl-[acyl-carrier protein] + Acyl carrier protein + CO2  (cytosol)
   Genes: WP_091333349.1 or WP_091336640.1 or WP_091338404.1

69. 3-oxoacyl-[acyl-carrier-protein] reductase (n-C14:1), EC 1.1.1.100
   3-oxo-cis-myristol-7-eoyl-[acyl-carrier protein] + H+ + NADPH => (R)-3-hydroxy-cis-myristol-7-eoyl-[acyl-carrier protein] + NADP+  (cytosol)
   Genes: WP_091334688.1 or WP_091334804.1 or WP_091335830.1 or WP_091336637.1 or WP_091338305.1

70. 3-hydroxyacyl-[acyl-carrier-protein] dehydratase (n-C14:1), EC 4.2.1.61
   (R)-3-hydroxy-cis-myristol-7-eoyl-[acyl-carrier protein] => H2O + Trans-3-cis-7-myristoleoyl-[acyl-carrier protein]  (cytosol)
   Genes: WP_091334007.1

71. Enoyl-[acyl-carrier-protein] reductase (NADH) (n-C14:1), EC 1.3.1.9
   H+ + NADH + Trans-3-cis-7-myristoleoyl-[acyl-carrier protein] => NAD+ + Cis-tetradec-7-enoyl-[acyl-carrier protein] (n-C14:1)  (cytosol)
   Genes: WP_091336266.1

72. Enoyl-[acyl-carrier-protein] reductase (NADPH) (n-C14:1), EC 1.3.1.10
   H+ + NADPH + Trans-3-cis-7-myristoleoyl-[acyl-carrier protein] => NADP+ + Cis-tetradec-7-enoyl-[acyl-carrier protein] (n-C14:1)  (cytosol)
   Genes: WP_091336266.1

73. Enoyl-[acyl-carrier-protein] reductase (NADPH) (n-C12:1), EC 1.3.1.10
   H+ + NADPH + Trans-3-cis-5-dodecenoyl-[acyl-carrier protein] => Cis-dodec-5-enoyl-[acyl-carrier protein] (n-C12:1) + NADP+  (cytosol)
   Genes: WP_091336266.1

74. Enoyl-[acyl-carrier-protein] reductase (NADPH) (n-C8:0), EC 2.3.1.86
   H+ + NADPH + Trans-Oct-2-enoyl-[acyl-carrier protein] => NADP+ + Octanoyl-ACP (n-C8:0ACP)  (cytosol)
   Genes: WP_091336266.1

75. Enoyl-[acyl-carrier-protein] reductase (NADPH) (n-C6:0), EC 2.3.1.86
   H+ + NADPH + Trans-Hex-2-enoyl-[acyl-carrier protein] => Hexanoyl-ACP (n-C6:0ACP) + NADP+  (cytosol)
   Genes: WP_091336266.1

76. Enoyl-[acyl-carrier-protein] reductase (NADPH) (n-C4:0), EC 2.3.1.86
   But-2-enoyl-[acyl-carrier protein] + H+ + NADPH => Butyryl-ACP (n-C4:0ACP) + NADP+  (cytosol)
   Genes: WP_091336266.1

77. D-alanine-D-alanine ligase (reversible), EC 6.3.2.4
   2 D-Alanine + ATP <=> ADP + D-Alanyl-D-alanine + H+ + Phosphate  (cytosol)
   Genes: WP_091340242.1

78. UDP-N-acetylmuramoyl-L-alanyl-D-glutamyl-meso-2,6-diaminopimeloyl-D-alanyl-D-alanine synthetase, EC 6.3.2.10
   D-Alanyl-D-alanine + ATP + UDP-N-acetylmuramoyl-L-alanyl-D-gamma-glutamyl-meso-2,6-diaminopimelate => ADP + H+ + Phosphate + UDP-N-acetylmuramoyl-L-alanyl-D-glutamyl-meso-2,6-diaminopimeloyl-D-alanyl-D-alanine  (cytosol)
   Genes: WP_091340166.1

79. Phospho-N-acetylmuramoyl-pentapeptide-transferase (meso-2,6-diaminopimelate), EC 2.7.8.13
   Undecaprenyl phosphate + UDP-N-acetylmuramoyl-L-alanyl-D-glutamyl-meso-2,6-diaminopimeloyl-D-alanyl-D-alanine => Undecaprenyl-diphospho-N-acetylmuramoyl-L-alanyl-D-glutamyl-meso-2,6-diaminopimeloyl-D-alanyl-D-alanine + UMP  (cytosol)
   Genes: WP_091340170.1

80. UDP-N-acetylglucosamine-N-acetylmuramyl-(pentapeptide)pyrophosphoryl-undecaprenol N-acetylglucosamine transferase, EC 2.4.1.227
   UDP-N-acetyl-D-glucosamine + Undecaprenyl-diphospho-N-acetylmuramoyl-L-alanyl-D-glutamyl-meso-2,6-diaminopimeloyl-D-alanyl-D-alanine => H+ + Undecaprenyl-diphospho-N-acetylmuramoyl-(N-acetylglucosamine)-L-ala-D-glu-meso-2,6-diaminopimeloyl-D-ala-D-ala + UDP  (cytosol)
   Genes: WP_091340176.1

81. Fatty-acid-CoA ligase (decanoate transport via vectoral Co-A coupling)
   ATP [cytosol] + CoA [cytosol] + Decanoate (n-C10:0) [periplasm] + H+ [periplasm] => AMP [cytosol] + Decanoyl-CoA (n-C10:0CoA) [cytosol] + H+ [cytosol] + Diphosphate [cytosol]
   Genes: WP_091332774.1

82. Fatty-acid-CoA thioesterase (decanoate), EC 3.1.2.2
   Decanoyl-CoA (n-C10:0CoA) + H2O => CoA + Decanoate (n-C10:0) + H+  (cytosol)
   Genes: WP_091333858.1

83. Fatty-acid-CoA ligase (dodecanoate transport via vectoral Co-A coupling)
   ATP [cytosol] + CoA [cytosol] + Dodecanoate (n-C12:0) [periplasm] + H+ [periplasm] => AMP [cytosol] + Dodecanoyl-CoA (n-C12:0CoA) [cytosol] + H+ [cytosol] + Diphosphate [cytosol]
   Genes: WP_091332774.1

84. Fatty-acid-CoA thioesterase (dodecanoate), EC 3.1.2.2
   Dodecanoyl-CoA (n-C12:0CoA) + H2O => CoA + Dodecanoate (n-C12:0) + H+  (cytosol)
   Genes: WP_091333858.1

85. Fatty-acid-CoA ligase (tetradecanoate transport via vectoral Co-A coupling)
   ATP [cytosol] + CoA [cytosol] + H+ [periplasm] + Tetradecanoate (n-C14:0) [periplasm] => AMP [cytosol] + H+ [cytosol] + Diphosphate [cytosol] + Tetradecanoyl-CoA (n-C14:0CoA) [cytosol]
   Genes: WP_091332774.1

86. Fatty-acid-CoA thioesterase (tetradecanoate), EC 3.1.2.2
   H2O + Tetradecanoyl-CoA (n-C14:0CoA) => CoA + H+ + Tetradecanoate (n-C14:0)  (cytosol)
   Genes: WP_091333841.1 or WP_091333858.1

87. Fatty-acid-CoA ligase (tetradecenoate transport via vectoral Co-A coupling)
   ATP [cytosol] + CoA [cytosol] + H+ [periplasm] + Tetradecenoate (n-C14:1) [periplasm] => AMP [cytosol] + H+ [cytosol] + Diphosphate [cytosol] + Tetradecenoyl-CoA (n-C14:1CoA) [cytosol]
   Genes: WP_091332774.1

88. Fatty-acid-CoA thioesterase (tetradecenoate)
   H2O + Tetradecenoyl-CoA (n-C14:1CoA) => CoA + H+ + Tetradecenoate (n-C14:1)  (cytosol)
   Genes: WP_091333858.1

89. Fatty-acid-CoA ligase (hexadecanoate transport via vectoral Co-A coupling)
   ATP [cytosol] + CoA [cytosol] + H+ [periplasm] + Hexadecanoate (n-C16:0) [periplasm] => AMP [cytosol] + H+ [cytosol] + Palmitoyl-CoA (n-C16:0CoA) [cytosol] + Diphosphate [cytosol]
   Genes: WP_091332774.1

90. Fatty-acid-CoA thioesterase (hexadecanoate), EC 3.1.2.22
   H2O + Palmitoyl-CoA (n-C16:0CoA) => CoA + H+ + Hexadecanoate (n-C16:0)  (cytosol)
   Genes: WP_091333841.1 or WP_091333858.1

91. Fatty-acid-CoA ligase (hexadecenoate transport via vectoral Co-A coupling)
   ATP [cytosol] + CoA [cytosol] + H+ [periplasm] + Hexadecenoate (n-C16:1) [periplasm] => AMP [cytosol] + H+ [cytosol] + Hexadecenoyl-CoA (n-C16:1CoA) [cytosol] + Diphosphate [cytosol]
   Genes: WP_091332774.1

92. Fatty-acid-CoA thioesterase (hexadecenoate)
   H2O + Hexadecenoyl-CoA (n-C16:1CoA) => CoA + H+ + Hexadecenoate (n-C16:1)  (cytosol)
   Genes: WP_091333841.1 or WP_091333858.1

93. Fatty-acid-CoA ligase (octadecanoate transport via vectoral Co-A coupling)
   ATP [cytosol] + CoA [cytosol] + H+ [periplasm] + Octadecanoate (n-C18:0) [periplasm] => AMP [cytosol] + H+ [cytosol] + Diphosphate [cytosol] + Stearoyl-CoA (n-C18:0CoA) [cytosol]
   Genes: WP_091332774.1

94. Fatty-acid-CoA thioesterase (octadecanoate), EC 3.1.2.2
   H2O + Stearoyl-CoA (n-C18:0CoA) => CoA + H+ + Octadecanoate (n-C18:0)  (cytosol)
   Genes: WP_091333858.1

95. Fatty-acid-CoA ligase (octadecenoate transport via vectoral Co-A coupling)
   ATP [cytosol] + CoA [cytosol] + H+ [periplasm] + Octadecenoate (n-C18:1) [periplasm] => AMP [cytosol] + H+ [cytosol] + Octadecenoyl-CoA (n-C18:1CoA) [cytosol] + Diphosphate [cytosol]
   Genes: WP_091332774.1

96. Fatty-acid-CoA thioesterase (octadecenoate)
   H2O + Octadecenoyl-CoA (n-C18:1CoA) => CoA + H+ + Octadecenoate (n-C18:1)  (cytosol)
   Genes: WP_091333858.1

97. Fatty-acid-CoA ligase (hexanoate transport via vectoral Co-A coupling)
   ATP [cytosol] + CoA [cytosol] + H+ [periplasm] + Hexanoate (n-C6:0) [periplasm] => AMP [cytosol] + H+ [cytosol] + Hexanoyl-CoA (n-C6:0CoA) [cytosol] + Diphosphate [cytosol]
   Genes: WP_091332774.1

98. Fatty-acid-CoA thioesterase (hexanoate)
   H2O + Hexanoyl-CoA (n-C6:0CoA) => CoA + H+ + Hexanoate (n-C6:0)  (cytosol)
   Genes: WP_091333858.1

99. Fatty-acid-CoA ligase (octanoate transport via vectoral Co-A coupling)
   ATP [cytosol] + CoA [cytosol] + H+ [periplasm] + Octanoate (n-C8:0) [periplasm] => AMP [cytosol] + H+ [cytosol] + Octanoyl-CoA (n-C8:0CoA) [cytosol] + Diphosphate [cytosol]
   Genes: WP_091332774.1

100. Fatty-acid-CoA thioesterase (octanoate)
   H2O + Octanoyl-CoA (n-C8:0CoA) => CoA + H+ + Octanoate (n-C8:0)  (cytosol)
   Genes: WP_091333858.1

101. Glucosamine-1-phosphate N-acetyltransferase, EC 2.3.1.157
   Acetyl-CoA + D-Glucosamine 1-phosphate => N-Acetyl-D-glucosamine 1-phosphate + CoA + H+  (cytosol)
   Genes: WP_091335032.1

102. UDP-N-acetylglucosamine diphosphorylase, EC 2.7.7.23
   N-Acetyl-D-glucosamine 1-phosphate + H+ + UTP => Diphosphate + UDP-N-acetyl-D-glucosamine  (cytosol)
   Genes: WP_091335032.1

103. UDP-N-acetylglucosamine 1-carboxyvinyltransferase, EC 2.5.1.7
   Phosphoenolpyruvate + UDP-N-acetyl-D-glucosamine => Phosphate + UDP-N-acetyl-3-O-(1-carboxyvinyl)-D-glucosamine  (cytosol)
   Genes: WP_091339635.1

104. UDP-N-acetylenolpyruvoylglucosamine reductase, EC 1.3.1.98
   H+ + NADPH + UDP-N-acetyl-3-O-(1-carboxyvinyl)-D-glucosamine => NADP+ + UDP-N-acetylmuramate  (cytosol)
   Genes: WP_091336554.1

105. UDP-N-acetylmuramoyl-L-alanine synthetase, EC 6.3.2.8
   L-Alanine + ATP + UDP-N-acetylmuramate => ADP + H+ + Phosphate + UDP-N-acetylmuramoyl-L-alanine  (cytosol)
   Genes: WP_091340178.1

106. UDP-N-acetylmuramoyl-L-alanyl-D-glutamate synthetase, EC 6.3.2.9
   ATP + D-Glutamate + UDP-N-acetylmuramoyl-L-alanine => ADP + H+ + Phosphate + UDP-N-acetylmuramoyl-L-alanyl-D-glutamate  (cytosol)
   Genes: WP_091339922.1

107. UDP-N-acetylmuramoyl-L-alanyl-D-glutamyl-meso-2,6-diaminopimelate synthetase, EC 6.3.2.13
   Meso-2,6-Diaminoheptanedioate + ATP + UDP-N-acetylmuramoyl-L-alanyl-D-glutamate => ADP + H+ + Phosphate + UDP-N-acetylmuramoyl-L-alanyl-D-gamma-glutamyl-meso-2,6-diaminopimelate  (cytosol)
   Genes: WP_091340163.1

108. UTP-glucose-1-phosphate uridylyltransferase (irreversible), EC 2.7.7.9
   D-Glucose 1-phosphate + H+ + UTP => Diphosphate + UDPglucose  (cytosol)
   Genes: WP_091336404.1

109. UDPglucose 6-dehydrogenase, EC 1.1.1.22
   H2O + 2 NAD+ + UDPglucose => 3 H+ + 2 NADH + UDP-D-glucuronate  (cytosol)
   Genes: WP_091335599.1

110. Glutamine-fructose-6-phosphate transaminase, EC 2.6.1.16
   D-Fructose 6-phosphate + L-Glutamine => D-Glucosamine 6-phosphate + L-Glutamate  (cytosol)
   Genes: WP_091338236.1 or WP_091338441.1

111. Phosphoglucosamine mutase, EC 5.4.2.10
   D-Glucosamine 1-phosphate <=> D-Glucosamine 6-phosphate  (cytosol)
   Genes: WP_091335825.1

112. Murein D,D-carboxypeptidase (murein5px4p) (periplasm), EC 3.4.16.4
   H2O + Two disacharide linked murein units, pentapeptide crosslinked tetrapeptide (A2pm->D-ala) (middle of chain) => D-Alanine + Two disacharide linked murein units, tetrapeptide corsslinked tetrapeptide (A2pm->D-ala) (middle of chain)  (extracellular space)
   Genes: WP_091340132.1

113. Murein D,D-carboxypeptidase (murein5px4px4p) (periplasm), EC 3.4.16.4
   H2O + Three disacharide linked murein units (pentapeptide crosslinked tetrapeptide (A2pm->D-ala) tetrapeptide corsslinked tetrapeptide (A2pm->D-ala)) (middle of chain) => D-Alanine + Three disacharide linked murein units (tetrapeptide crosslinked tetrapeptide (A2pm->D-ala) & tetrapeptide corsslinked tetrapeptide (A2pm->D-ala)) (middle of chain)  (extracellular space)
   Genes: WP_091340132.1

114. Murein D,D-carboxypeptidase (murein5p5p) (periplasm), EC 3.4.16.4
   H2O + Two linked disacharide pentapeptide murein units (uncrosslinked, middle of chain) => D-Alanine + Two linked disacharide pentapeptide and tetrapeptide murein units (uncrosslinked, middle of chain)  (extracellular space)
   Genes: WP_091340132.1

115. Murein D,D-carboxypeptidase (murein5p4p) (periplasm), EC 3.4.16.4
   H2O + Two linked disacharide pentapeptide and tetrapeptide murein units (uncrosslinked, middle of chain) => D-Alanine + Two linked disacharide tetrapeptide murein units (uncrosslinked, middle of chain)  (extracellular space)
   Genes: WP_091340132.1

116. Murein D,D-carboxypeptidase (murein5p3p) (periplasm), EC 3.4.16.4
   H2O + Two linked disacharide pentapeptide and tripeptide murein units (uncrosslinked, middle of chain) => D-Alanine + Two linked disacharide tetrapeptide and tripeptide murein units (uncrosslinked, middle of chain)  (extracellular space)
   Genes: WP_091340132.1

117. Myo-inositol 1-phosphatase, EC 3.1.3.25
   H2O + 1D-myo-Inositol 1-phosphate => Myo-Inositol + Phosphate  (cytosol)
   Genes: WP_091339663.1

118. DTDP-4-dehydrorhamnose reductase, EC 1.1.1.133
   DTDP-4-dehydro-6-deoxy-L-mannose + H+ + NADPH => DTDP-L-rhamnose + NADP+  (cytosol)
   Genes: WP_091339474.1 or WP_091339506.1

119. Undecaprenyl-diphosphatase
   H2O + Undecaprenyl diphosphate => H+ + Phosphate + Undecaprenyl phosphate  (cytosol)
   Genes: WP_091335478.1

120. Undecaprenyl-diphosphatase (periplasm)
   H2O + Undecaprenyl diphosphate => H+ + Phosphate + Undecaprenyl phosphate  (extracellular space)
   Genes: WP_091335478.1

121. GDP-mannose phyrophosphatase, EC 3.6.1.21
   GDP-D-mannose + H2O => GMP + 2 H+ + D-Mannose 1-phosphate  (cytosol)

122. Mannose-1-phosphate guanylyltransferase (GDP), EC 2.7.7.22
   GDP + H+ + D-Mannose 1-phosphate => GDP-D-mannose + Phosphate  (cytosol)
   Genes: WP_091335640.1 or WP_091337198.1

Subsystem: Cell Envelope Biosynthesis